Model Exported from COBRA Toolbox (emilpaulitz/PCM): Alanine, aspartate and glutamate metabolism
Organism: Adiantum capillus-veneris
15 reactions and 30 genes.

reaction | equation | compartment | EC | gene rule | PMID
R01083: N6-(1,2-dicarboxyethyl)AMP AMP-lyase (fumarate-forming) | adenylo-succinate => Adenosine 5-monophosphate + Fumarate | chloroplast | 4.3.2.2 | - | -
R01086: 2-(Nomega-L-arginino)succinate arginine-lyase (fumarate-forming) | N-(L-Arginino)succinate <=> L-Arginine + 2 H+, proton + Fumarate | chloroplast | 4.3.2.1 | LOC147458557 | -
R00248: L-glutamate:NADP+ oxidoreductase (deaminating) | H2O, water + NADP+ + Glutamate <=> NADPH + Ammonia + alpha-Ketoglutarate, 2-Oxoglutarate + H+, proton | chloroplast | 1.4.1.13, 1.4.1.3, 1.4.1.4 | P28998 | -
R00243: L-glutamate:NAD+ oxidoreductase (deaminating) | H2O, water + NAD+ + Glutamate <=> NADH + Ammonia + alpha-Ketoglutarate, 2-Oxoglutarate + H+, proton | chloroplast | 1.4.1.14, 1.4.1.2, 1.4.1.3 | At5g53460 | -
R01648: 4-aminobutanoate:2-oxoglutarate aminotransferase | alpha-Ketoglutarate, 2-Oxoglutarate + H+, proton + 4-Aminobutanoate <=> Glutamate + Succinate semialdehyde | chloroplast | 2.6.1.19 | Potri.016G018500 or Potri.006G020900 | -
R01072: 5-phosphoribosylamine:diphosphate phospho-alpha-D-ribosyltransferase (glutamate-amidating) | Diphosphate, Pyrophosphate + Glutamate + 5-phospho-beta-D-ribosylaminium <=> H2O, water + Glutamine + 5-Phosphoribosyl 1-pyrophosphate | chloroplast | 2.4.2.14 | - | -
R00357: L-Aspartic acid:oxygen oxidoreductase (deaminating) | H2O, water + O2, oxygen + Aspartate => Ammonia + Hydrogen peroxide + Oxaloacetate | chloroplast | 1.4.3.16 | AO | -
R00578: L-aspartate:L-glutamine amido-ligase (AMP-forming) | H2O, water + Adenosine 5-triphosphate + Aspartate + Glutamine => Diphosphate, Pyrophosphate + Adenosine 5-monophosphate + Glutamate + H+, proton + L-Asparagine | chloroplast | 6.3.5.4 | - | -
R00261: L-glutamate 1-carboxy-lyase (4-aminobutanoate-forming) | Glutamate + H+, proton => CO2, carbon dioxide + 4-Aminobutanoate | chloroplast | 4.1.1.15 | Potri.T059300 or Potri.010G100500 or Potri.T059200 or Potri.008G141100 or Potri.004G075300 or Potri.004G075200 or Potri.012G039000 | -
R00149: carbon-dioxide:ammonia ligase (ADP-forming,carbamate-phosphorylating) | H2O, water + 2 Adenosine 5-triphosphate + CO2, carbon dioxide + Ammonia => 2 Adenosine 5-diphosphate + Orthophosphate + 3 H+, proton + Carbamoyl phosphate | chloroplast | 6.3.4.16 | At1g29900 | -
R00485: L-asparagine amidohydrolase | H2O, water + L-Asparagine => Ammonia + Aspartate | chloroplast | 3.5.1.1, 3.5.1.38, 3.5.5.4 | Potri.004G199600 or Potri.006G207700 or Potri.009G161001 or Potri.016G074200 or Potri.002G122900 or Potri.014G080600 or Potri.012G063400 or Potri.014G022900 | -
R01954: L-Citrulline:L-aspartate ligase (AMP-forming) | Adenosine 5-triphosphate + Aspartate + L-Citrulline => Diphosphate, Pyrophosphate + Adenosine 5-monophosphate + N-(L-Arginino)succinate | chloroplast | 6.3.4.5 | GOP47_0003354 or lcl_JABFUD020000002.1_prot_KAI5082902.1_303 or lcl_JABFUD020000002.1_prot_KAI5083611.1_302 or lcl_JABFUD020000017.1_prot_KAI5067230.1_630 | -
R00269: 2-oxoglutaramate amidohydrolase | H2O, water + 2-Oxoglutaramate => Ammonia + alpha-Ketoglutarate, 2-Oxoglutarate + H+, proton | chloroplast | 3.5.1.111, 3.5.1.3 | At5g12040 | -
R00348: 2-oxosuccinamate amidohydrolase | H2O, water + 2-Oxosuccinamate => Ammonia + Oxaloacetate + H+, proton | chloroplast | 3.5.1.3 | At5g12040 | -
R00713: succinate-semialdehyde:NAD+ oxidoreductase | H2O, water + NAD+ + Succinate semialdehyde => NADH + H+, proton + Succinate | chloroplast | 1.2.1.16, 1.2.1.24 | Potri.016G102000 or Potri.010G174000 or Potri.008G081900 | -